MapMan bin: RNA processing > organelle machinery > RNA modification > C-to-U RNA editing > PPR-type RNA editing factor activities > RNA editing factor (ECB2/VAC1)
Species: Cardamine hirsuta
Database: MapMan bin assignment (PLAZA 5.0)
Identifier: 16.11.3.3.4.42
Parent bin: RNA processing > organelle machinery > RNA modification > C-to-U RNA editing > PPR-type RNA editing factor activities

Genes assigned to this bin (1):
- CARHR016080
